Lipid IV(A) biosynthesis in Dongibacter bovis

Class: Glycolipid biosynthesis. Proteins placed by automatic annotation (unreviewed entries).

Sub-pathway: lipid IV(A) from (3R)-3-hydroxytetradecanoyl-[acyl-carrier-protein] and UDP-N-acetyl-alpha-D-glucosamine
Step 1 of 6: acyl-[acyl-carrier-protein]--UDP-N-acetylglucosamine O-acyltransferase (EC 2.3.1.129). Genes: lpxA (HF878_03655, A0A848BBZ9)
  a (3R)-hydroxyacyl-[ACP] + UDP-N-acetyl-alpha-D-glucosamine = a UDP-3-O-[(3R)-3-hydroxyacyl]-N-acetyl-alpha-D-glucosamine + holo-[ACP] [RHEA:67812]
Step 2 of 6: UDP-3-O-acyl-N-acetylglucosamine deacetylase (EC 3.5.1.108). Genes: lpxC (HF878_03665, A0A848B3S5)
  a UDP-3-O-[(3R)-3-hydroxyacyl]-N-acetyl-alpha-D-glucosamine + H2O = a UDP-3-O-[(3R)-3-hydroxyacyl]-alpha-D-glucosamine + acetate [RHEA:67816]
Step 6 of 6: tetraacyldisaccharide 4'-kinase (EC 2.7.1.130). Genes: lpxK (HF878_03635, A0A848BBA7)
  a lipid A disaccharide + ATP = a lipid IVA + ADP + H(+) [RHEA:67840]
